Organism: Anthoceros agrestis
Source: MapMan bin assignment (PLAZA 5.0)

Factor (1):
AagrBONN_evm.TU.Sc2ySwM_228.918

Factor (1):
AagrBONN_evm.TU.Sc2ySwM_369.363

MapMan bin: Protein biosynthesis > ribosome biogenesis > small ribosomal subunit (SSU) > SSU processome > pre-40S ribosomal subunit nuclear assembly > UtpC module
Identifier: 17.1.3.2.1.4
Parent bin: Protein biosynthesis > ribosome biogenesis > small ribosomal subunit (SSU) > SSU processome > pre-40S ribosomal subunit nuclear assembly
Child terms with annotated genes: Protein biosynthesis > ribosome biogenesis > small ribosomal subunit (SSU) > SSU processome > pre-40S ribosomal subunit nuclear assembly > UtpC module > assembly factor (UTP22) (1); Protein biosynthesis > ribosome biogenesis > small ribosomal subunit (SSU) > SSU processome > pre-40S ribosomal subunit nuclear assembly > UtpC module > assembly factor (RRP7) (1)
